L-isoleucine biosynthesis in Plectosphaerella cucumerina

Class: Amino-acid biosynthesis. Proteins placed by automatic annotation (unreviewed entries).

Sub-pathway: 2-oxobutanoate from L-threonine
Step 1 of 1: threonine ammonia-lyase (EC 4.3.1.19). Genes: B0T11DRAFT_287548 (A0A8K0T881)
  L-threonine = 2-oxobutanoate + NH4(+) [RHEA:22108]

Sub-pathway: L-isoleucine from 2-oxobutanoate
Step 1 of 4: acetolactate synthase (EC 2.2.1.6). Genes: B0T11DRAFT_325299 (A0A8K0TIF4)
  2 pyruvate + H(+) = (2S)-2-acetolactate + CO2 [RHEA:25249]
Step 2 of 4: ketol-acid reductoisomerase (NADP(+)) (EC 1.1.1.86); ketol-acid reductoisomerase [NAD(P)(+)] (EC 1.1.1.383). Genes: B0T11DRAFT_283673 (A0A8K0T872)
  (2R)-2,3-dihydroxy-3-methylbutanoate + NADP(+) = (2S)-2-acetolactate + NADPH + H(+) [RHEA:22068]
  (2R,3R)-2,3-dihydroxy-3-methylpentanoate + NADP(+) = (S)-2-ethyl-2-hydroxy-3-oxobutanoate + NADPH + H(+) [RHEA:13493]
Step 3 of 4: dihydroxy-acid dehydratase (EC 4.2.1.9). Genes: B0T11DRAFT_256193 (A0A8K0TIH3), B0T11DRAFT_254830 (A0A8K0TJP4)
  (2R)-2,3-dihydroxy-3-methylbutanoate = 3-methyl-2-oxobutanoate + H2O [RHEA:24809]
  (2R,3R)-2,3-dihydroxy-3-methylpentanoate = (S)-3-methyl-2-oxopentanoate + H2O [RHEA:27694]

Not placed at a step:
Other members. Genes: B0T11DRAFT_233094 (A0A8K0T627)
